Glycine biosynthesis in Mesonia algae

Class: Amino-acid biosynthesis. Proteins placed by automatic annotation (unreviewed entries).

Sub-pathway: glycine from L-serine
Step 1 of 1: glycine hydroxymethyltransferase (EC 2.1.2.1). Genes: glyA (LX95_01695, A0A2W7I2W3)
  (6R)-5,10-methylene-5,6,7,8-tetrahydrofolate + glycine + H2O = (6S)-5,6,7,8-tetrahydrofolate + L-serine [RHEA:15481]
